Organism: Methanolacinia petrolearia DSM 11571. Proteins placed by automatic annotation (unreviewed entries).

Member: geranylgeranylglycerol-phosphate geranylgeranyltransferase (EC 2.5.1.42). Genes: Mpet_0930 (E1RJQ0)
  sn-3-O-(geranylgeranyl)glycerol 1-phosphate + (2E,6E,10E)-geranylgeranyl diphosphate = 2,3-bis-O-(geranylgeranyl)-sn-glycerol 1-phosphate + diphosphate [RHEA:18109]
Member: sn-glycerol-1-phosphate dehydrogenase (EC 1.1.1.261). Genes: egsA (Mpet_1786, E1RI74)
  sn-glycerol 1-phosphate + NAD(+) = dihydroxyacetone phosphate + NADH + H(+) [RHEA:21412]
  sn-glycerol 1-phosphate + NADP(+) = dihydroxyacetone phosphate + NADPH + H(+) [RHEA:21416]
Member: phosphoglycerol geranylgeranyltransferase (EC 2.5.1.41). Genes: Mpet_1935 (E1RJ16)
  sn-glycerol 1-phosphate + (2E,6E,10E)-geranylgeranyl diphosphate = sn-3-O-(geranylgeranyl)glycerol 1-phosphate + diphosphate [RHEA:23404]
Member: CDP-2,3-bis-(O-geranylgeranyl)-sn-glycerol synthase (EC 2.7.7.67). Genes: carS (Mpet_1312, E1REA9)
  2,3-bis-O-(geranylgeranyl)-sn-glycerol 1-phosphate + CTP + H(+) = CDP-2,3-bis-O-(geranylgeranyl)-sn-glycerol + diphosphate [RHEA:25690]
Member: 2,3-bis-O-geranylgeranyl-sn-glycero-phospholipid reductase (EC 1.3.7.11). Genes: Mpet_1752 (E1RHW7)
  a 2,3-bis-O-phytanyl-sn-glycerol 1-phospholipid + 8 A = a 2,3-bis-O-(geranylgeranyl)-sn-glycerol 1-phospholipid + 8 AH2 [RHEA:64376]
  CDP-2,3-bis-O-(geranylgeranyl)-sn-glycerol + 8 AH2 = CDP-2,3-bis-O-(phytanyl)-sn-glycerol + 8 A [RHEA:84207]
  archaetidylserine + 8 AH2 = 2,3-bis-O-phytanyl-sn-glycero-3-phospho-L-serine + 8 A [RHEA:84215]
  a 2,3-bis-O-phytanyl-sn-glycerol 1-phospholipid + 8 oxidized 2[4Fe-4S]-[ferredoxin] = a 2,3-bis-O-(geranylgeranyl)-sn-glycerol 1-phospholipid + 8 reduced 2[4Fe-4S]-[ferredoxin] + 16 H(+) [RHEA:54324]
  2,3-bis-O-(phytanyl)-sn-glycerol 1-phosphate + 8 oxidized 2[4Fe-4S]-[ferredoxin] = 2,3-bis-O-(geranylgeranyl)-sn-glycerol 1-phosphate + 8 reduced 2[4Fe-4S]-[ferredoxin] + 16 H(+) [RHEA:36159]

Pathway: glycerophospholipid metabolism (membrane lipid metabolism) in Methanolacinia petrolearia DSM 11571.
